MapMan bin: Cell cycle organisation > cytokinesis > preprophase microtubule organization > TON1-TRM-PP2A (TTP) preprophase band formation complex > catalytic component PP2A-phosphatase
Species: Ananas comosus
Database: MapMan bin assignment (PLAZA 5.0)
Identifier: 13.4.1.2.3
Parent bin: Cell cycle organisation > cytokinesis > preprophase microtubule organization > TON1-TRM-PP2A (TTP) preprophase band formation complex

Genes assigned to this bin (3):
- Aco014378
- Aco026090
- LOC109715268 (serine/threonine-protein phosphatase PP2A-2 catalytic subunit)
